Transport, Inner Membrane in Megasphaera cerevisiae DSM 20462
Subsystem of EMBL GEMs Megasphaera cerevisiae DSM 20462, a genome-scale metabolic model of Megasphaera cerevisiae DSM 20462. It holds 110 reactions and 50 genes.
The model file names no subsystems; reactions are grouped by the subsystem or pathway that their identifiers have in BiGG, VMH, KEGG or MetaCyc, so a group may be only a fragment of its pathway.

1. 1,2 diacylglycerol transport via flipping (periplasm to cytoplasm, n-C16:1)
   1,2-Diacyl-sn-glycerol (dihexadec-9-enoyl, n-C16:1) [periplasm] → 1,2-Diacyl-sn-glycerol (dihexadec-9-enoyl, n-C16:1) [cytosol]

2. 1,2 diacylglycerol transport via flipping (periplasm to cytoplasm, n-C18:1)
   1,2-Diacyl-sn-glycerol (dioctadec-11-enoyl, n-C18:1) [periplasm] → 1,2-Diacyl-sn-glycerol (dioctadec-11-enoyl, n-C18:1) [cytosol]

3. 2-Acyl-sn-glycero-3-phosphatidate (n-C16:0) transporter via facilitated diffusion (periplasm)
   2-hexadecanoyl-sn-glycerol 3-phosphate [periplasm] → 2-hexadecanoyl-sn-glycerol 3-phosphate [cytosol]

4. 2-Acyl-sn-glycero-3-phosphatidate (n-C16:1) transporter via facilitated diffusion (periplasm)
   2-hexadec-9-enoyl-sn-glycerol 3-phosphate [periplasm] → 2-hexadec-9-enoyl-sn-glycerol 3-phosphate [cytosol]

5. 2-Acyl-sn-glycero-3-phosphoethanolamine (n-C14:1) transporter via facilitated diffusion (periplasm)
   2-Acyl-sn-glycero-3-phosphoethanolamine (n-C14:1) [periplasm] → 2-Acyl-sn-glycero-3-phosphoethanolamine (n-C14:1) [cytosol]

6. 2-Acyl-sn-glycero-3-phosphoethanolamine (n-C16:0) transporter via facilitated diffusion (periplasm)
   2-Acyl-sn-glycero-3-phosphoethanolamine (n-C16:0) [periplasm] → 2-Acyl-sn-glycero-3-phosphoethanolamine (n-C16:0) [cytosol]

7. 2-Acyl-sn-glycero-3-phosphoethanolamine (n-C18:0) transporter via facilitated diffusion (periplasm)
   2-Acyl-sn-glycero-3-phosphoethanolamine (n-C18:0) [periplasm] → 2-Acyl-sn-glycero-3-phosphoethanolamine (n-C18:0) [cytosol]

8. 2-Acyl-sn-glycero-3-phosphoglycerol (n-C12:0) transporter via facilitated diffusion (periplasm)
   2-Acyl-sn-glycero-3-phosphoglycerol (n-C12:0) [periplasm] → 2-Acyl-sn-glycero-3-phosphoglycerol (n-C12:0) [cytosol]

9. 2-Acyl-sn-glycero-3-phosphoglycerol (n-C14:0) transporter via facilitated diffusion (periplasm)
   2-Acyl-sn-glycero-3-phosphoglycerol (n-C14:0) [periplasm] → 2-Acyl-sn-glycero-3-phosphoglycerol (n-C14:0) [cytosol]

10. 2-Acyl-sn-glycero-3-phosphoglycerol (n-C14:1) transporter via facilitated diffusion (periplasm)
   2-Acyl-sn-glycero-3-phosphoglycerol (n-C14:1) [periplasm] → 2-Acyl-sn-glycero-3-phosphoglycerol (n-C14:1) [cytosol]

11. 2-Acyl-sn-glycero-3-phosphoglycerol (n-C18:0) transporter via facilitated diffusion (periplasm)
   2-Acyl-sn-glycero-3-phosphoglycerol (n-C18:0) [periplasm] → 2-Acyl-sn-glycero-3-phosphoglycerol (n-C18:0) [cytosol]

12. 2DHGLCNkt tpp
   H+ [periplasm] + 2-Dehydro-D-gluconate [periplasm] → H+ [cytosol] + 2-Dehydro-D-gluconate [cytosol]
   Genes: B5D51_RS02370

13. H+/Isovalerate symport (periplasm)
   H+ [periplasm] + 3-Methylbutanoic acid [periplasm] → H+ [cytosol] + 3-Methylbutanoic acid [cytosol]
   Genes: B5D51_RS00255

14. Na+/Isovalerate symport (periplasm)
   Sodium [periplasm] + 3-Methylbutanoic acid [periplasm] → Sodium [cytosol] + 3-Methylbutanoic acid [cytosol]
   Genes: B5D51_RS00255

15. 3OXOADPt LPAREN pp RPAREN
   H+ [periplasm] + 3-Oxoadipate [periplasm] ⇌ H+ [cytosol] + 3-Oxoadipate [cytosol]

16. 4 hydroxyphenylacetate transport in via proton symport periplasm
   H+ [periplasm] + 4-Hydroxyphenylacetate [periplasm] → H+ [cytosol] + 4-Hydroxyphenylacetate [cytosol]
   Genes: B5D51_RS02580 or B5D51_RS02350 or WP_078791712.1

17. 5-Dehydro-D-gluconate transport via proton symport, reversible (periplasm)
   5-Dehydro-D-gluconate [periplasm] + H+ [periplasm] ⇌ 5-Dehydro-D-gluconate [cytosol] + H+ [cytosol]
   Genes: B5D51_RS03080

18. O-Acetyl-L-serine export via facilitated transport
   O-Acetyl-L-serine [cytosol] → O-Acetyl-L-serine [periplasm]
   Genes: B5D51_RS03045 or WP_048513415.1

19. Acetate reversible transport via proton symport (periplasm)
   Acetate [periplasm] + H+ [periplasm] ⇌ Acetate [cytosol] + H+ [cytosol]
   Genes: B5D51_RS00255

20. Na+/Acetate symport (periplasm)
   Acetate [periplasm] + Sodium [periplasm] ⇌ Acetate [cytosol] + Sodium [cytosol]
   Genes: B5D51_RS00255

21. Adenine transport via proton symport (reversible) (periplasm)
   Adenine [periplasm] + H+ [periplasm] ⇌ Adenine [cytosol] + H+ [cytosol]
   Genes: B5D51_RS09875

22. D-alanyl-D-alanine (DalaDala) transport via ABC system (periplasm)
   ATP [cytosol] + H2O [cytosol] + D-Alanyl-D-alanine [periplasm] → ADP [cytosol] + D-Alanyl-D-alanine [cytosol] + H+ [cytosol] + Phosphate [cytosol]

23. L-alanine transport in via proton symport (periplasm)
   L-Alanine [periplasm] + H+ [periplasm] → L-Alanine [cytosol] + H+ [cytosol]
   Genes: B5D51_RS03110

24. L-arabinose transport via proton antiport (periplasm)
   L-Arabinose [cytosol] + H+ [periplasm] → H+ [cytosol] + L-Arabinose [periplasm]
   Genes: WP_072061878.1

25. Arsenite transporter via sodium antiport (periplasm)
   Arsenite [cytosol] + Sodium [periplasm] → Sodium [cytosol] + Arsenite [periplasm]
   Genes: arsB

26. L-aspartate transport in via proton symport (periplasm)
   L-Aspartate [periplasm] + H+ [periplasm] → L-Aspartate [cytosol] + H+ [cytosol]

27. Beta-alanine transport in via proton symport (periplasm)
   Beta-Alanine [periplasm] + H+ [periplasm] → Beta-Alanine [cytosol] + H+ [cytosol]
   Genes: B5D51_RS03110

28. Butyrate transport via proton symport, reversible (periplasm)
   Butyrate (n-C4:0) [periplasm] + H+ [periplasm] ⇌ Butyrate (n-C4:0) [cytosol] + H+ [cytosol]
   Genes: B5D51_RS00255

29. Butyrate transport via sodium symport (periplasm)
   Butyrate (n-C4:0) [periplasm] + Sodium [periplasm] → Butyrate (n-C4:0) [cytosol] + Sodium [cytosol]
   Genes: B5D51_RS00255

30. Chromate transport via ABC system (periplasm)
   ATP [cytosol] + H2O [cytosol] + Chromate [periplasm] → ADP [cytosol] + H+ [cytosol] + Phosphate [cytosol] + Chromate [cytosol]
   Genes: B5D51_RS13755 and cysT and B5D51_RS13745 and B5D51_RS13740

31. D-alanine transport in via proton symport (periplasm)
   D-Alanine [periplasm] + H+ [periplasm] → D-Alanine [cytosol] + H+ [cytosol]
   Genes: B5D51_RS03110

32. D-arabinose transport via proton antiport (periplasm)
   H+ [periplasm] + D Arabinose [cytosol] → H+ [cytosol] + D Arabinose [periplasm]
   Genes: B5D51_RS06860 or WP_072061878.1

33. 2-dehydro-3-deoxy-D-gluconate transport via proton symport, reversible (periplasm)
   2-Dehydro-3-deoxy-D-gluconate [periplasm] + H+ [periplasm] ⇌ 2-Dehydro-3-deoxy-D-gluconate [cytosol] + H+ [cytosol]
   Genes: kdgT

34. D-lactate transport via proton symport (periplasm)
   H+ [periplasm] + D-Lactate [periplasm] ⇌ H+ [cytosol] + D-Lactate [cytosol]
   Genes: B5D51_RS01075

35. D-serine transport in via proton symport (periplasm)
   H+ [periplasm] + D-Serine [periplasm] → H+ [cytosol] + D-Serine [cytosol]
   Genes: B5D51_RS03110

36. Fatty-acid--CoA ligase (butanoate transport via vectoral Co-A coupling)
   ATP [cytosol] + CoA [cytosol] + Butyrate (n-C4:0) [periplasm] + H+ [periplasm] → AMP [cytosol] + Butanoyl-CoA [cytosol] + H+ [cytosol] + Diphosphate [cytosol]
   Genes: B5D51_RS03305

37. Fatty-acid--CoA ligase (isovalerate transport via vectoral Co-A coupling)
   ATP [cytosol] + CoA [cytosol] + H+ [periplasm] + 3-Methylbutanoic acid [periplasm] → AMP [cytosol] + H+ [cytosol] + Diphosphate [cytosol] + Isovaleryl-CoA [cytosol]
   Genes: B5D51_RS03305

38. Iron (II) transport via ABC system (GTP) (periplasm)
   GTP [cytosol] + H2O [cytosol] + Fe2+ [periplasm] → Fe2+ [cytosol] + GDP [cytosol] + H+ [cytosol] + Phosphate [cytosol]
   Genes: ychF

39. Iron (III) transport via ABC system (GTP) (periplasm)
   GTP [cytosol] + H2O [cytosol] + Fe3+ [periplasm] → Fe3+ [cytosol] + GDP [cytosol] + H+ [cytosol] + Phosphate [cytosol]
   Genes: ychF

40. D-fructose transport via PEP:Pyr PTS (periplasm)
   Phosphoenolpyruvate [cytosol] + D-Fructose [periplasm] → D-Fructose 1-phosphate [cytosol] + Pyruvate [cytosol]

41. Pyruvate reversible transport via proton symport (periplasm)
   H+ [periplasm] + Pyruvate [periplasm] ⇌ H+ [cytosol] + Pyruvate [cytosol]
   Genes: B5D51_RS00255

42. D-galactonate transport via proton symport (periplasm)
   D-Galactonate [periplasm] + H+ [periplasm] → D-Galactonate [cytosol] + H+ [cytosol]
   Genes: B5D51_RS05100

43. D-galactarte transport via proton symport, reversible (periplasm)
   D-Galactarate [periplasm] + H+ [periplasm] ⇌ D-Galactarate [cytosol] + H+ [cytosol]
   Genes: B5D51_RS05100

44. D-gluconate transport via proton symport, reversible (periplasm)
   D-Gluconate [periplasm] + H+ [periplasm] ⇌ D-Gluconate [cytosol] + H+ [cytosol]
   Genes: B5D51_RS03080 or B5D51_RS01025

45. D-glucarate transport via proton symport, reversible (periplasm)
   D-Glucarate [periplasm] + H+ [periplasm] ⇌ D-Glucarate [cytosol] + H+ [cytosol]
   Genes: B5D51_RS05100

46. D-glucuronate transport via proton symport, reversible (periplasm)
   D-Glucuronate [periplasm] + H+ [periplasm] ⇌ D-Glucuronate [cytosol] + H+ [cytosol]
   Genes: kdgT

47. L-glutamine transport via ABC system (periplasm), EC 3.6.3.21
   ATP [cytosol] + H2O [cytosol] + L-Glutamine [periplasm] → ADP [cytosol] + L-Glutamine [cytosol] + H+ [cytosol] + Phosphate [cytosol]
   Genes: (B5D51_RS01005 and B5D51_RS01000) or (B5D51_RS01005 and B5D51_RS01000 and B5D51_RS12040)

48. Glycerol-3-phosphate : phosphate antiporter (periplasm)
   Phosphate [cytosol] + Glycerol 3-phosphate [periplasm] → Glycerol 3-phosphate [cytosol] + Phosphate [periplasm]
   Genes: B5D51_RS03360

49. D-glycerate transport via proton symport, reversible (periplasm)
   (R)-Glycerate [periplasm] + H+ [periplasm] ⇌ (R)-Glycerate [cytosol] + H+ [cytosol]
   Genes: B5D51_RS05100

50. Glycolate transport via proton symport, reversible (periplasm)
   Glycolate [periplasm] + H+ [periplasm] ⇌ Glycolate [cytosol] + H+ [cytosol]
   Genes: B5D51_RS01075

51. Glycine transport in via proton symport (periplasm)
   Glycine [periplasm] + H+ [periplasm] → Glycine [cytosol] + H+ [cytosol]
   Genes: B5D51_RS03110

52. Guanine transport in via proton symport (periplasm)
   Guanine [periplasm] + H+ [periplasm] → Guanine [cytosol] + H+ [cytosol]
   Genes: B5D51_RS09875

53. H2O transport via diffusion (periplasm)
   H2O [periplasm] ⇌ H2O [cytosol]
   Genes: none (spontaneous)

54. 3-hydroxycinnamic acid transport via proton symport, reversible (periplasm)
   3-hydroxycinnamic acid [periplasm] + H+ [periplasm] ⇌ 3-hydroxycinnamic acid [cytosol] + H+ [cytosol]
   Genes: B5D51_RS05245

55. L-histidine transport via ABC system (periplasm), EC 3.6.3.21
   ATP [cytosol] + H2O [cytosol] + L-Histidine [periplasm] → ADP [cytosol] + H+ [cytosol] + L-Histidine [cytosol] + Phosphate [cytosol]
   Genes: B5D51_RS01005 and B5D51_RS01000

56. Hypoxanthine transport in via proton symport (periplasm)
   H+ [periplasm] + Hypoxanthine [periplasm] → H+ [cytosol] + Hypoxanthine [cytosol]
   Genes: B5D51_RS09875

57. Hypoxanthine transport (periplasm)
   Hypoxanthine [periplasm] ⇌ Hypoxanthine [cytosol]

58. L-idonate transport via proton symport, reversible (periplasm), EC 3.6.3
   H+ [periplasm] + L-Idonate [periplasm] ⇌ H+ [cytosol] + L-Idonate [cytosol]
   Genes: B5D51_RS03080

59. Na+/myo-inositol symporter (periplasm)
   Myo-Inositol [periplasm] + Sodium [periplasm] → Myo-Inositol [cytosol] + Sodium [cytosol]
   Genes: B5D51_RS00255

60. KDO(2)-lipid IV A transport via ABC system (periplasm)
   ATP [cytosol] + H2O [cytosol] + KDO(2)-lipid IV(A) [cytosol] → ADP [cytosol] + H+ [cytosol] + Phosphate [cytosol] + KDO(2)-lipid IV(A) [periplasm]
   Genes: msbA

61. L-lactate reversible transport via proton symport (periplasm)
   H+ [periplasm] + L-Lactate [periplasm] ⇌ H+ [cytosol] + L-Lactate [cytosol]
   Genes: B5D51_RS01075

62. Melibiose transport in via antiport (periplasm)
   Melibiose [cytosol] + H+ [periplasm] → H+ [cytosol] + Melibiose [periplasm]
   Genes: WP_072061878.1

63. Ammonium transport out via K+ antiport (periplasm)
   Potassium [cytosol] + Ammonium [periplasm] → Ammonium [cytosol] + Potassium [periplasm]
   Genes: B5D51_RS10995

64. Phosphatidate transport via ABC system (n-C12:0, periplasm)
   ATP [cytosol] + H2O [cytosol] + 1,2-didodecanoyl-sn-glycerol 3-phosphate [cytosol] → ADP [cytosol] + H+ [cytosol] + Phosphate [cytosol] + 1,2-didodecanoyl-sn-glycerol 3-phosphate [periplasm]
   Genes: msbA

65. Phosphatidate transport via ABC system (n-C14:0, periplasm)
   ATP [cytosol] + H2O [cytosol] + 1,2-ditetradecanoyl-sn-glycerol 3-phosphate [cytosol] → ADP [cytosol] + H+ [cytosol] + Phosphate [cytosol] + 1,2-ditetradecanoyl-sn-glycerol 3-phosphate [periplasm]
   Genes: msbA

66. Phosphatidate transport via ABC system (n-C16:0, periplasm)
   ATP [cytosol] + H2O [cytosol] + 1,2-dihexadecanoyl-sn-glycerol 3-phosphate [cytosol] → ADP [cytosol] + H+ [cytosol] + Phosphate [cytosol] + 1,2-dihexadecanoyl-sn-glycerol 3-phosphate [periplasm]
   Genes: msbA

67. Phosphatidate transport via ABC system (n-C16:1, periplasm)
   ATP [cytosol] + H2O [cytosol] + 1,2-dihexadec-9-enoyl-sn-glycerol 3-phosphate [cytosol] → ADP [cytosol] + H+ [cytosol] + Phosphate [cytosol] + 1,2-dihexadec-9-enoyl-sn-glycerol 3-phosphate [periplasm]
   Genes: msbA

68. Phosphatidate transport via ABC system (n-C18:0, periplasm)
   ATP [cytosol] + H2O [cytosol] + 1,2-dioctadecanoyl-sn-glycerol 3-phosphate [cytosol] → ADP [cytosol] + H+ [cytosol] + Phosphate [cytosol] + 1,2-dioctadecanoyl-sn-glycerol 3-phosphate [periplasm]
   Genes: msbA

69. Phosphatidate transport via ABC system (n-C18:1, periplasm)
   ATP [cytosol] + H2O [cytosol] + 1,2-dioctadec-11-enoyl-sn-glycerol 3-phosphate [cytosol] → ADP [cytosol] + H+ [cytosol] + Phosphate [cytosol] + 1,2-dioctadec-11-enoyl-sn-glycerol 3-phosphate [periplasm]
   Genes: msbA

70. Phosphatidylethanolamine transport via ABC system (n-C12:0, periplasm)
   ATP [cytosol] + H2O [cytosol] + Phosphatidylethanolamine (didodecanoyl, n-C12:0) [cytosol] → ADP [cytosol] + H+ [cytosol] + Phosphate [cytosol] + Phosphatidylethanolamine (didodecanoyl, n-C12:0) [periplasm]
   Genes: msbA

71. Phosphatidylethanolamine transport via ABC system (n-C14:0, periplasm)
   ATP [cytosol] + H2O [cytosol] + Phosphatidylethanolamine (ditetradecanoyl, n-C14:0) [cytosol] → ADP [cytosol] + H+ [cytosol] + Phosphate [cytosol] + Phosphatidylethanolamine (ditetradecanoyl, n-C14:0) [periplasm]
   Genes: msbA

72. Phosphatidylethanolamine transport via ABC system (n-C14:1, periplasm)
   ATP [cytosol] + H2O [cytosol] + Phosphatidylethanolamine (ditetradec-7-enoyl, n-C14:1) [cytosol] → ADP [cytosol] + H+ [cytosol] + Phosphate [cytosol] + Phosphatidylethanolamine (ditetradec-7-enoyl, n-C14:1) [periplasm]
   Genes: msbA

73. Phosphatidylethanolamine transport via ABC system (n-C16:0, periplasm)
   ATP [cytosol] + H2O [cytosol] + Phosphatidylethanolamine (dihexadecanoyl, n-C16:0) [cytosol] → ADP [cytosol] + H+ [cytosol] + Phosphate [cytosol] + Phosphatidylethanolamine (dihexadecanoyl, n-C16:0) [periplasm]
   Genes: msbA

74. Phosphatidylethanolamine transport via ABC system (n-C16:1, periplasm)
   ATP [cytosol] + H2O [cytosol] + Phosphatidylethanolamine (dihexadec-9enoyl, n-C16:1) [cytosol] → ADP [cytosol] + H+ [cytosol] + Phosphate [cytosol] + Phosphatidylethanolamine (dihexadec-9enoyl, n-C16:1) [periplasm]
   Genes: msbA

75. Phosphatidylethanolamine transport via ABC system (n-C18:0, periplasm)
   ATP [cytosol] + H2O [cytosol] + Phosphatidylethanolamine (dioctadecanoyl, n-C18:0) [cytosol] → ADP [cytosol] + H+ [cytosol] + Phosphate [cytosol] + Phosphatidylethanolamine (dioctadecanoyl, n-C18:0) [periplasm]
   Genes: msbA

76. Phosphatidylethanolamine transport via ABC system (n-C18:1, periplasm)
   ATP [cytosol] + H2O [cytosol] + Phosphatidylethanolamine (dioctadec-11-enoyl, n-C18:1) [cytosol] → ADP [cytosol] + H+ [cytosol] + Phosphate [cytosol] + Phosphatidylethanolamine (dioctadec-11-enoyl, n-C18:1) [periplasm]
   Genes: msbA

77. Phosphatidylglycerol transport via ABC system (n-C12:0, periplasm)
   ATP [cytosol] + H2O [cytosol] + Phosphatidylglycerol (didodecanoyl, n-C12:0) [cytosol] → ADP [cytosol] + H+ [cytosol] + Phosphate [cytosol] + Phosphatidylglycerol (didodecanoyl, n-C12:0) [periplasm]
   Genes: msbA

78. Phosphatidylglycerol transport via ABC system (n-C14:0, periplasm)
   ATP [cytosol] + H2O [cytosol] + Phosphatidylglycerol (ditetradecanoyl, n-C14:0) [cytosol] → ADP [cytosol] + H+ [cytosol] + Phosphate [cytosol] + Phosphatidylglycerol (ditetradecanoyl, n-C14:0) [periplasm]
   Genes: msbA

79. Phosphatidylglycerol transport via ABC system (n-C14:1, periplasm)
   ATP [cytosol] + H2O [cytosol] + Phosphatidylglycerol (ditetradec-7-enoyl, n-C14:1) [cytosol] → ADP [cytosol] + H+ [cytosol] + Phosphate [cytosol] + Phosphatidylglycerol (ditetradec-7-enoyl, n-C14:1) [periplasm]
   Genes: msbA

80. Phosphatidylglycerol transport via ABC system (n-C18:0, periplasm)
   ATP [cytosol] + H2O [cytosol] + Phosphatidylglycerol (dioctadecanoyl, n-C18:0) [cytosol] → ADP [cytosol] + H+ [cytosol] + Phosphate [cytosol] + Phosphatidylglycerol (dioctadecanoyl, n-C18:0) [periplasm]
   Genes: msbA

81. H+/Propionate symporter (periplasm)
   H+ [periplasm] + Propionate (n-C3:0) [periplasm] → H+ [cytosol] + Propionate (n-C3:0) [cytosol]
   Genes: B5D51_RS00255

82. Na+/Propionate symporter (periplasm)
   Sodium [periplasm] + Propionate (n-C3:0) [periplasm] → Sodium [cytosol] + Propionate (n-C3:0) [cytosol]
   Genes: B5D51_RS00255 or putP

83. Na+/Proline-L symporter (periplasm)
   Sodium [periplasm] + L-Proline [periplasm] → Sodium [cytosol] + L-Proline [cytosol]
   Genes: putP

84. Putrescine transport via ABC system (periplasm), EC 3.6.3.31
   ATP [cytosol] + H2O [cytosol] + Putrescine [periplasm] → ADP [cytosol] + H+ [cytosol] + Phosphate [cytosol] + Putrescine [cytosol]
   Genes: B5D51_RS06300

85. Putrescine/ornithine antiporter (periplasm)
   Ornithine [cytosol] + Putrescine [periplasm] ⇌ Putrescine [cytosol] + Ornithine [periplasm]
   Genes: potE

86. Putrescine transport in via proton symport
   H+ [periplasm] + Putrescine [periplasm] → H+ [cytosol] + Putrescine [cytosol]
   Genes: potE

87. Pyridoxamine import
   Pyridoxamine [periplasm] → Pyridoxamine [cytosol]

88. Pyruvate transport via sodium symport
   Sodium [periplasm] + Pyruvate [periplasm] → Sodium [cytosol] + Pyruvate [cytosol]
   Genes: B5D51_RS00255

89. L-serine reversible transport via proton symport (periplasm)
   H+ [periplasm] + L-Serine [periplasm] ⇌ H+ [cytosol] + L-Serine [cytosol]
   Genes: WP_048513487.1 or B5D51_RS14935

90. L-serine via sodium symport (periplasm)
   Sodium [periplasm] + L-Serine [periplasm] → Sodium [cytosol] + L-Serine [cytosol]
   Genes: sstT

91. Shikimate transport in via proton symport (periplasm)
   H+ [periplasm] + Shikimate [periplasm] → H+ [cytosol] + Shikimate [cytosol]
   Genes: B5D51_RS05030

92. Sulfite transport via ABC system (periplasm)
   ATP [cytosol] + H2O [cytosol] + Sulfite [periplasm] → ADP [cytosol] + H+ [cytosol] + Phosphate [cytosol] + Sulfite [cytosol]
   Genes: B5D51_RS13755 and cysT and B5D51_RS13745 and B5D51_RS13740

93. L-threonine  via sodium symport (periplasm)
   Sodium [periplasm] + L-Threonine [periplasm] → Sodium [cytosol] + L-Threonine [cytosol]
   Genes: sstT

94. Uracil transport in via proton symport (periplasm)
   H+ [periplasm] + Uracil [periplasm] → H+ [cytosol] + Uracil [cytosol]
   Genes: uraA

95. Xanthine transport in via proton symport (periplasm)
   H+ [periplasm] + Xanthine [periplasm] → H+ [cytosol] + Xanthine [cytosol]
   Genes: B5D51_RS10070

96. L-xylulose transport in via proton symport (periplasm)
   H+ [periplasm] + L-Xylulose [periplasm] → H+ [cytosol] + L-Xylulose [cytosol]

97. L-arginine transport via ABC system (periplasm), EC 3.6.3.21
   ATP [cytosol] + H2O [cytosol] + L-Arginine [periplasm] → ADP [cytosol] + L-Arginine [cytosol] + H+ [cytosol] + Phosphate [cytosol]
   Genes: B5D51_RS01005 and B5D51_RS01000

98. Arginine/agmatine antiport (periplasm)
   Agmatine [cytosol] + L-Arginine [periplasm] ⇌ L-Arginine [cytosol] + Agmatine [periplasm]
   Genes: B5D51_RS03635

99. L-arginine transport out via proton antiport (cytoplasm to periplasm)
   L-Arginine [cytosol] + H+ [periplasm] → H+ [cytosol] + L-Arginine [periplasm]
   Genes: B5D51_RS09230

100. Arsenate reversible transport via symport (periplasm)
   H+ [periplasm] + Arsenate [periplasm] ⇌ Arsenate [cytosol] + H+ [cytosol]
   Genes: B5D51_RS10845

101. Arsenate transporter via sodium antiport (periplasm)
   Arsenate [cytosol] + Sodium [periplasm] → Sodium [cytosol] + Arsenate [periplasm]
   Genes: arsB

102. L-cysteine uptake via ABC system (periplasm), EC 3.6.3.21
   ATP [cytosol] + H2O [cytosol] + L-Cysteine [periplasm] → ADP [cytosol] + L-Cysteine [cytosol] + H+ [cytosol] + Phosphate [cytosol]
   Genes: B5D51_RS01005 and B5D51_RS02970 and B5D51_RS07050

103. L-cysteine export via facilitated transport
   L-Cysteine [cytosol] → L-Cysteine [periplasm]
   Genes: B5D51_RS03045 or WP_048513415.1

104. Indole transport via proton symport, irreversible (periplasm)
   H+ [cytosol] + Indole [cytosol] → H+ [periplasm] + Indole [periplasm]
   Genes: B5D51_RS01330 or (B5D51_RS01335 and B5D51_RS00715) or (B5D51_RS00720 and B5D51_RS00715) or (B5D51_RS00720 and B5D51_RS00715 and B5D51_RS08000)

105. Indole transport via proton symport, reversible (periplasm)
   H+ [periplasm] + Indole [periplasm] ⇌ H+ [cytosol] + Indole [cytosol]

106. Lactose transport via proton aniport (periplasm)
   Lactose [cytosol] + H+ [periplasm] → H+ [cytosol] + Lactose [periplasm]
   Genes: WP_072061878.1

107. Lactose transport via proton symport (periplasm)
   H+ [periplasm] + Lactose [periplasm] ⇌ H+ [cytosol] + Lactose [cytosol]

108. L-lysine transport via ABC system (periplasm), EC 3.6.3.21
   ATP [cytosol] + H2O [cytosol] + L-Lysine [periplasm] → ADP [cytosol] + H+ [cytosol] + L-Lysine [cytosol] + Phosphate [cytosol]
   Genes: B5D51_RS01005 and B5D51_RS01000

109. L-lysine transport out via proton antiport (cytoplasm to periplasm)
   L-Lysine [cytosol] + H+ [periplasm] → H+ [cytosol] + L-Lysine [periplasm]
   Genes: B5D51_RS09230

110. L-lysine transport in via proton symport (periplasm)
   H+ [periplasm] + L-Lysine [periplasm] → H+ [cytosol] + L-Lysine [cytosol]
   Genes: B5D51_RS10505